Organism: Fusarium venenatum. Proteins placed by automatic annotation (unreviewed entries).

Member: molybdopterin-synthase adenylyltransferase (EC 2.7.7.80); molybdopterin synthase sulfurtransferase (EC 2.8.1.11). Genes: uba4 (A0A2L2TK06)
  [molybdopterin-synthase sulfur-carrier protein]-C-terminal Gly-Gly + ATP + H(+) = [molybdopterin-synthase sulfur-carrier protein]-C-terminal Gly-Gly-AMP + diphosphate [RHEA:43616]
  [molybdopterin-synthase sulfur-carrier protein]-C-terminal Gly-Gly-AMP + S-sulfanyl-L-cysteinyl-[cysteine desulfurase] + AH2 = [molybdopterin-synthase sulfur-carrier protein]-C-terminal-Gly-aminoethanethioate + L-cysteinyl-[cysteine desulfurase] + A + AMP + 2 H(+) [RHEA:48612]
Member: tRNA carboxymethyluridine synthase (EC 2.3.1.311). Genes: A0A2L2T7L9
  uridine(34) in tRNA + acetyl-CoA + S-adenosyl-L-methionine + H2O = 5-(carboxymethyl)uridine(34) in tRNA + 5'-deoxyadenosine + L-methionine + CoA + 2 H(+) [RHEA:61020]
Other members. Genes: A0A2L2SP05, URM1 (A0A2L2SUY7), A0A2L2T0C3, A0A2L2T0Z0, NCS2 (A0A2L2TCN9), A0A2L2TD06, NCS6 (A0A2L2TK44), A0A2L2TLB3

Pathway: 5-methoxycarbonylmethyl-2-thiouridine-tRNA biosynthesis (trna modification) in Fusarium venenatum.
